Threonine biosynthesis in Candidatus Thorarchaeota archaeon bin8

Genome GCA_020355105.1 (Asgardarchaeota); 2 of 3 orthologous groups present.

- SrkA, Homoserine kinase (COG2334; EC 2.7.1.39): JSW05_00490 (UCH04674.1, 1019 aa)
  L-homoserine + ATP = O-phospho-L-homoserine + ADP + H(+)
- ThrC, Threonine synthase (COG0498; EC 4.2.3.1): JSW05_05585 (UCH05637.1, 356 aa), JSW05_07605 (UCH03456.1, 416 aa), JSW05_12480 (UCH04367.1, 493 aa)
  O-phospho-L-homoserine + H2O = L-threonine + phosphate
Not found in this genome: ThrB (COG0083)
